MapMan bin: External stimuli response > symbiont > symbiosis signalling pathway > CCaMK-IPD3 kinase complex
Species: Quercus lobata
Database: MapMan bin assignment (PLAZA 5.0)
Identifier: 26.10.1.5
Parent bin: External stimuli response > symbiont > symbiosis signalling pathway
Child terms with annotated genes: External stimuli response > symbiont > symbiosis signalling pathway > CCaMK-IPD3 kinase complex > component CCaMK (2)

External stimuli response > symbiont > symbiosis signalling pathway > CCaMK-IPD3 kinase complex > component CCaMK (2):
- QL04p050714
- QL04p050706
